Organism: Enterococcus canis. Proteins placed by automatic annotation (unreviewed entries).

Sub-pathway: D-ribose 5-phosphate from beta-D-ribopyranose
Step 2 of 2: ribokinase (EC 2.7.1.15). Genes: rbsK (RU97_GL001743, A0A1L8REZ0), rbsK (RU97_GL001736, A0A1L8REZ4)
  D-ribose + ATP = D-ribose 5-phosphate + ADP + H(+) [RHEA:13697]

Pathway: D-ribose degradation (carbohydrate metabolism) in Enterococcus canis.
